EMBL GEMs Actinomyces urinae Marseille P2225: Vitamins and Cofactor Biosynthesis
Organism: Actinomyces urinae Marseille P2225
3 reactions and 2 genes.
The model file names no subsystems; reactions are grouped by the subsystem or pathway that their identifiers have in BiGG, VMH, KEGG or MetaCyc, so a group may be only a fragment of its pathway.

reaction | equation | compartment | EC | gene rule | PMID
MECDPDH4: 2C-methyl-D-erythritol 2,4 cyclodiphosphate dehydratase | 2-C-methyl-D-erythritol 2,4-cyclodiphosphate + H+ + Ferredoxin (reduced form 4:2) -> 1-hydroxy-2-methyl-2-(E)-butenyl 4-diphosphate + H2O + Ferredoxin (oxidized form 4:2) | cytosol | - | WP_072340510.1 | -
MTHFR: 5,10-methylenetetrahydrofolate reductase (FADH2) | FADH2 + H+ + 5,10-Methylenetetrahydrofolate -> 5-Methyltetrahydrofolate + FAD | cytosol | 1.7.99.5 | - | -
PPNCL: Phosphopantothenate-cysteine ligase | D-4'-Phosphopantothenate + CTP + L-Cysteine -> N-((R)-4-Phosphopantothenoyl)-L-cysteine + CDP + H+ + Phosphate | cytosol | 6.3.2.5 | WP_072341465.1 | -